A KEGG organism pathway
Organism: Bartonella harrusi (Prokaryotes > Bacteria > Alphaproteobacteria > Bartonella)
Projected from a reference pathway through KEGG orthologs, so not all of it need apply to this organism.
Only part of this genome's gene assignments is listed here.

## Genes
- petA (NMK50_06940): ubiquinol-cytochrome c reductase iron-sulfur subunit [K00411; EC 7.1.1.8]
- NMK50_06930: cytochrome c1 [K00413]
- NMK50_00840: substrate-binding domain-containing protein [K02040]
- dnaA (NMK50_00175): chromosomal replication initiator protein [K02313]
- NMK50_02390: ATP-binding protein [K07716; EC 2.7.13.3]
- NMK50_07020: histidine phosphotransferase family protein [K13588]

The pathway described above: Two-component system - Bartonella harrusi
KEGG pathway bhar02020
Class: Environmental Information Processing > Signal transduction

Two-component signal transduction systems enable bacteria to sense, respond, and adapt to changes in their environment or in their intracellular state. Each two-component system consists of a sensor protein-histidine kinase (HK) and a response regulator (RR). In the prototypical two-component pathway, the sensor HK phosphorylates its own conserved His residue in response to a signal(s) in the environment. Subsequently, the phosphoryl group of HK is transferred onto a specific Asp residue on the RR. The activated RR can then effect changes in cellular physiology, often by regulating gene expression. Two-component pathways thus often enable cells to sense and respond to stimuli by inducing changes in transcription.
